# Photosynthesis > photorespiration > hydroxypyruvate reductase activities > non-peroxisomal hydroxypyruvate reductase (HPR)

Organism: Schrenkiella parvula
Source: MapMan bin assignment (PLAZA 5.0)

Genes assigned to this bin (3):
- Sp1g11130
- Sp1g11140
- Sp5g35900

Identifier: 1.3.6.2
Parent bin: Photosynthesis > photorespiration > hydroxypyruvate reductase activities
